MapMan bin: Nucleotide metabolism > deoxynucleotides > biosynthesis
Species: Chenopodium quinoa
Database: MapMan bin assignment (MapMan store resource 546)
Identifier: 6.3.1
Parent bin: Nucleotide metabolism > deoxynucleotides
Child terms with annotated genes: Nucleotide metabolism > deoxynucleotides > biosynthesis > ribonucleoside-diphosphate reductase heterodimer (6); Nucleotide metabolism > deoxynucleotides > biosynthesis > thymidylate synthase (4)

Nucleotide metabolism > deoxynucleotides > biosynthesis > ribonucleoside-diphosphate reductase heterodimer (6):
- aur62030054-ra
- aur62017829-ra
- aur62002639-ra
- aur62003634-ra
- aur62017944-ra
- aur62003517-ra

Nucleotide metabolism > deoxynucleotides > biosynthesis > thymidylate synthase (4):
aur62025833-ra aur62011293-ra aur62014147-ra aur62016765-ra
